One subsystem of EMBL GEMs Hymenobacter psychrotolerans DSM 18569, a genome-scale metabolic model of Hymenobacter psychrotolerans DSM 18569: 11 reactions and 8 genes.
The model file names no subsystems; reactions are grouped by the subsystem or pathway that their identifiers have in BiGG, VMH, KEGG or MetaCyc, so a group may be only a fragment of its pathway.

reaction | equation | compartment | EC | gene rule | PMID
Murein D,D-carboxypeptidase (murein5p3p) (periplasm) | H2O + Two linked disacharide pentapeptide and tripeptide murein units (uncrosslinked, middle of chain) => D-Alanine + Two linked disacharide tetrapeptide and tripeptide murein units (uncrosslinked, middle of chain) | periplasm | 3.4.16.4 | WP_084548939.1 | -
Murein polymerizing transglycosylase | 2 Undecaprenyl-diphospho-N-acetylmuramoyl-(N-acetylglucosamine)-L-ala-D-glu-meso-2,6-diaminopimeloyl-D-ala-D-ala [cytosol] => 2 H+ [cytosol] + 2 Undecaprenyl diphosphate [cytosol] + Two linked disacharide pentapeptide murein units (uncrosslinked, middle of chain) [periplasm] | several | - | WP_073281929.1 or WP_073288656.1 or WP_084548728.1 or WP_084548911.1 | -
Murein crosslinking transpeptidase 1A:(A2pm->D-ala) (periplasm) | Two linked disacharide pentapeptide murein units (uncrosslinked, middle of chain) => D-Alanine + Two disacharide linked murein units, pentapeptide crosslinked tetrapeptide (A2pm->D-ala) (middle of chain) | periplasm | - | WP_073281929.1 or WP_073282273.1 or WP_073284903.1 | -
Murein D,D-carboxypeptidase (murein5px4p) (periplasm) | H2O + Two disacharide linked murein units, pentapeptide crosslinked tetrapeptide (A2pm->D-ala) (middle of chain) => D-Alanine + Two disacharide linked murein units, tetrapeptide corsslinked tetrapeptide (A2pm->D-ala) (middle of chain) | periplasm | 3.4.16.4 | WP_084548939.1 | -
Murein crosslinking transpeptidase 1B:(A2pm->A2pm) (periplasm) | Two linked disacharide pentapeptide murein units (uncrosslinked, middle of chain) => D-Alanyl-D-alanine + Two disacharide linked murein units, pentapeptide corsslinked tripeptide (A2pm->A2pm) (middle of chain) | periplasm | - | WP_073281929.1 or WP_073282273.1 or WP_073284903.1 | -
Murein L,D-carboxypeptidase (murein5px3p) (periplasm) | H2O + Two disacharide linked murein units, pentapeptide corsslinked tripeptide (A2pm->A2pm) (middle of chain) => D-Alanyl-D-alanine + Two disacharide linked murein units, tripeptide crosslinked tripeptide (A2pm->A2pm) (middle of chain) | periplasm | 3.4.17.13 | - | -
Murein D,D-carboxypeptidase (murein5p5p) (periplasm) | H2O + Two linked disacharide pentapeptide murein units (uncrosslinked, middle of chain) => D-Alanine + Two linked disacharide pentapeptide and tetrapeptide murein units (uncrosslinked, middle of chain) | periplasm | 3.4.16.4 | WP_084548939.1 | -
Murein D,D-carboxypeptidase (murein5p4p) (periplasm) | H2O + Two linked disacharide pentapeptide and tetrapeptide murein units (uncrosslinked, middle of chain) => D-Alanine + Two linked disacharide tetrapeptide murein units (uncrosslinked, middle of chain) | periplasm | 3.4.16.4 | WP_084548939.1 | -
Murein polymerizing transglycosylase 2 (three linked units) | Undecaprenyl-diphospho-N-acetylmuramoyl-(N-acetylglucosamine)-L-ala-D-glu-meso-2,6-diaminopimeloyl-D-ala-D-ala [cytosol] + Two linked disacharide pentapeptide murein units (uncrosslinked, middle of chain) [periplasm] => H+ [cytosol] + Undecaprenyl diphosphate [cytosol] + Three linked disacharide pentapeptide murein units (uncrosslinked, middle of chain) [periplasm] | several | - | WP_073281929.1 or WP_073284228.1 or WP_073288656.1 | -
Murein crosslinking transpeptidase 1A:(A2pm->D-ala) (periplasm) | Three linked disacharide pentapeptide murein units (uncrosslinked, middle of chain) => 2 D-Alanine + Three disacharide linked murein units (pentapeptide crosslinked tetrapeptide (A2pm->D-ala) tetrapeptide corsslinked tetrapeptide (A2pm->D-ala)) (middle of chain) | periplasm | - | WP_073281929.1 or WP_073282273.1 or WP_073284903.1 | -
Murein D,D-carboxypeptidase (murein5px4px4p) (periplasm) | H2O + Three disacharide linked murein units (pentapeptide crosslinked tetrapeptide (A2pm->D-ala) tetrapeptide corsslinked tetrapeptide (A2pm->D-ala)) (middle of chain) => D-Alanine + Three disacharide linked murein units (tetrapeptide crosslinked tetrapeptide (A2pm->D-ala) & tetrapeptide corsslinked tetrapeptide (A2pm->D-ala)) (middle of chain) | periplasm | 3.4.16.4 | WP_084548939.1 | -

Subsystem: Murein Biosynthesis